Cysteine and methionine metabolism - Companilactobacillus ginsenosidimutans
KEGG pathway lgn00270
Organism: Companilactobacillus ginsenosidimutans (Prokaryotes > Bacteria > Bacilli > Companilactobacillus)
Derived from the reference map by orthology, which does not show that the pathway is active here.
Class: Metabolism > Amino acid metabolism

Cysteine and methionine are sulfur-containing amino acids. Cysteine is synthesized from serine through different pathways in different organism groups. In bacteria and plants, cysteine is converted from serine (via acetylserine) by transfer of hydrogen sulfide. In animals, methionine-derived homocysteine is used as sulfur source and its condensation product with serine (cystathionine) is converted to cysteine. Cysteine is metabolized to pyruvate in multiple routes. Methionine is an essential amino acid, which animals cannot synthesize. In bacteria and plants, methionine is synthesized from aspartate. S-Adenosylmethionine (SAM), synthesized from methionine and ATP, is a methyl group donor in many important transfer reactions including DNA methylation for regulation of gene expression. SAM may also be used to regenerate methionine in the methionine salvage pathway.

Cysteine biosynthesis, serine => cysteine (module M00021, complete in this genome)
1) L-Serine <=> O-Acetyl-L-serine. L-Serine + Acetyl-CoA <=> O-Acetyl-L-serine + CoA (R00586, EC 2.3.1.30). Catalysed by serine O-acetyltransferase: ABM34_11765.
2) O-Acetyl-L-serine + Hydrogen sulfide => L-Cysteine. O-Acetyl-L-serine + Hydrogen sulfide <=> L-Cysteine + Acetate (R00897, EC 2.5.1.47). Catalysed by cysteine synthase: ABM34_10170, ABM34_11760.

Methionine biosynthesis, aspartate => homoserine => methionine (module M00017, partly present)
1) L-Aspartate => 4-Phospho-L-aspartate. ATP + L-Aspartate <=> ADP + 4-Phospho-L-aspartate (R00480, EC 2.7.2.4). Catalysed by aspartate kinase: ABM34_00925, ABM34_04200.
2) 4-Phospho-L-aspartate => L-Aspartate 4-semialdehyde. L-Aspartate 4-semialdehyde + Orthophosphate + NADP+ <=> 4-Phospho-L-aspartate + NADPH + H+ (R02291, EC 1.2.1.11). Catalysed by aspartate-semialdehyde dehydrogenase: ABM34_04155.
3) L-Aspartate 4-semialdehyde <=> L-Homoserine. L-Homoserine + NAD+ <=> L-Aspartate 4-semialdehyde + NADH + H+ (R01773, EC 1.1.1.3). Catalysed by homoserine dehydrogenase: ABM34_00920. Alternatively: L-Homoserine + NADP+ <=> L-Aspartate 4-semialdehyde + NADPH + H+ (R01775, EC 1.1.1.3). Catalysed by homoserine dehydrogenase: ABM34_00920.
4) L-Homoserine <=> O-Succinyl-L-homoserine. Succinyl-CoA + L-Homoserine <=> CoA + O-Succinyl-L-homoserine (R01777, EC 2.3.1.46). Catalysed by homoserine O-succinyltransferase/O-acetyltransferase: ABM34_09865.
5) O-Succinyl-L-homoserine => L-Cystathionine. Reaction R03260. No gene is listed for this step.
6) From the product of step 3: L-Homoserine => O-Phospho-L-homoserine. ATP + L-Homoserine <=> ADP + O-Phospho-L-homoserine (R01771, EC 2.7.1.39). Catalysed by homoserine kinase: ABM34_00910.
7) O-Phospho-L-homoserine => L-Cystathionine. Reaction R13363. No gene is listed for this step.
8) L-Cystathionine => L-Homocysteine. L-Cystathionine + H2O <=> L-Homocysteine + Ammonia + Pyruvate (R01286, EC 4.4.1.13). Catalysed by cysteine-S-conjugate beta-lyase: ABM34_10175, ABM34_08120; cysteine-S-conjugate beta-lyase: ABM34_09850.
9) L-Homocysteine => L-Methionine. 5-Methyltetrahydropteroyltri-L-glutamate + L-Homocysteine <=> Tetrahydropteroyltri-L-glutamate + L-Methionine (R04405, EC 2.1.1.14). Catalysed by 5-methyltetrahydropteroyltriglutamate--homocysteine methyltransferase: ABM34_06415.

Cysteine biosynthesis, methionine => cysteine (module M00609, partly present)
1) L-Methionine => S-Adenosyl-L-methionine. Orthophosphate + Diphosphate + S-Adenosyl-L-methionine <=> ATP + L-Methionine + H2O (R00177, EC 2.5.1.6). Catalysed by S-adenosylmethionine synthetase: ABM34_04120.
2) S-Adenosyl-L-methionine => S-Adenosyl-L-homocysteine. Reaction R10404. No gene is listed for this step.
3) S-Adenosyl-L-homocysteine => S-Ribosyl-L-homocysteine. S-Adenosyl-L-homocysteine + H2O <=> S-Ribosyl-L-homocysteine + Adenine (R00194, EC 3.2.2.9). Catalysed by adenosylhomocysteine nucleosidase: ABM34_01895.
4) S-Ribosyl-L-homocysteine => L-Homocysteine. S-Ribosyl-L-homocysteine <=> (S)-4,5-Dihydroxypentane-2,3-dione + L-Homocysteine (R01291, EC 4.4.1.21). Catalysed by S-ribosylhomocysteine lyase: ABM34_11950.
5) L-Homocysteine => L-Cystathionine. Reaction R10305. No gene is listed for this step.
6) L-Cystathionine <=> L-Cysteine. Reaction R01001. No gene is listed for this step.

Further reactions
5'-Methylthioadenosine => 5-Methylthio-D-ribose. 5'-Methylthioadenosine + H2O <=> Adenine + 5-Methylthio-D-ribose (R01401, EC 3.2.2.9). Catalysed by adenosylhomocysteine nucleosidase: ABM34_01895.
Methanethiol => L-Methionine. O-Acetyl-L-homoserine + Methanethiol <=> L-Methionine + Acetate (R00651, EC 2.5.1.49). Catalysed by O-acetylhomoserine (thiol)-lyase: ABM34_10200, ABM34_09870.
L-Homoserine => O-Acetyl-L-homoserine. Acetyl-CoA + L-Homoserine <=> CoA + O-Acetyl-L-homoserine (R01776, EC 2.3.1.31). Catalysed by homoserine O-succinyltransferase/O-acetyltransferase: ABM34_09865.
O-Acetyl-L-homoserine => L-Homocysteine. O-Acetyl-L-homoserine + Hydrogen sulfide <=> L-Homocysteine + Acetate (R01287, EC 2.5.1.49). Catalysed by O-acetylhomoserine (thiol)-lyase: ABM34_10200, ABM34_09870.
O-Acetyl-L-homoserine => L-Homocysteine. O-Acetyl-L-homoserine + Thiosulfate + Thioredoxin + H+ <=> L-Homocysteine + Sulfite + Thioredoxin disulfide + Acetate (R02026). Catalysed by O-acetylhomoserine (thiol)-lyase: ABM34_10200, ABM34_09870.
2-Oxobutanoate <=> (S)-2-Aminobutanoate. (S)-2-Aminobutanoate + 2-Oxoglutarate <=> 2-Oxobutanoate + L-Glutamate (R10991, EC 2.6.1.42). Catalysed by branched-chain amino acid aminotransferase: ABM34_10640.
L-Cysteine <=> Pyruvate. L-Cysteine + H2O <=> Hydrogen sulfide + Pyruvate + Ammonia (R00782, EC 4.4.1.13). Catalysed by cysteine-S-conjugate beta-lyase: ABM34_10175, ABM34_08120; cysteine-S-conjugate beta-lyase: ABM34_09850.
Mercaptopyruvate => 3-Mercaptolactate. 3-Mercaptolactate + NAD+ <=> Mercaptopyruvate + NADH + H+ (R03104, EC 1.1.1.27). Catalysed by L-lactate dehydrogenase: ldh (ABM34_05600), ABM34_10645, ABM34_02645.
L-Cystine => Thiocysteine. L-Cystine + H2O <=> Pyruvate + Ammonia + Thiocysteine (R02408, EC 4.4.1.13). Catalysed by cysteine-S-conjugate beta-lyase: ABM34_10175, ABM34_08120; cysteine-S-conjugate beta-lyase: ABM34_09850.
O-Phospho-L-serine <=> 3-Phosphonooxypyruvate. O-Phospho-L-serine + 2-Oxoglutarate <=> 3-Phosphonooxypyruvate + L-Glutamate (R04173, EC 2.6.1.52). Catalysed by phosphoserine aminotransferase: ABM34_06880.
3-Phosphonooxypyruvate <=> 3-Phospho-D-glycerate. 3-Phospho-D-glycerate + NAD+ <=> 3-Phosphonooxypyruvate + NADH + H+ (R01513, EC 1.1.1.95). Catalysed by D-3-phosphoglycerate dehydrogenase / 2-oxoglutarate reductase: ABM34_06875.
O-Phospho-L-serine => L-Cysteine. O-Phospho-L-serine + Hydrogen sulfide <=> L-Cysteine + Orthophosphate (R07274, EC 2.5.1.47). Catalysed by cysteine synthase: ABM34_10170, ABM34_11760.

Modules complete in this genome
Cysteine biosynthesis, serine => cysteine (M00021)
